Phosphatidylethanolamine biosynthesis in Vibrio ichthyoenteri ATCC 700023

Class: Phospholipid metabolism. Proteins placed by automatic annotation (unreviewed entries).

Sub-pathway: phosphatidylethanolamine from CDP-diacylglycerol
Step 2 of 2: phosphatidylserine decarboxylase (EC 4.1.1.65). Genes: psd (VII00023_15916, F9S1Y0)
  a 1,2-diacyl-sn-glycero-3-phospho-L-serine + H(+) = a 1,2-diacyl-sn-glycero-3-phosphoethanolamine + CO2 [RHEA:20828]
